# FOXN4
Organism: Homo sapiens
Evidence: text mining, prediction, high-throughput screens or automatic expansion of pathway diagrams; not curated as such by hand
Identifier: Q96NZ1
Protein name: Forkhead box protein N4

Text-mined or predicted regulation:
1. Transcription factors without a cited paper, each regulates transcription of FOXN4: CEBPA [ARACNe-GTEx, PAZAR, DoRothEA confidence D]; CTCF, E2F4, FOXA1, GATA3, HNF4A, STAT1, TFAP2C [PAZAR, DoRothEA confidence D]; PCGF2, ZNF92 [ReMap, DoRothEA confidence D]; PRDM14 [HOCOMOCO, PAZAR, DoRothEA confidence C]